L-methionine biosynthesis via salvage pathway in Microbacterium mangrovi

Class: Amino-acid biosynthesis. Proteins placed by automatic annotation (unreviewed entries).

Sub-pathway: S-methyl-5-thio-alpha-D-ribose 1-phosphate from S-methyl-5'-thioadenosine (phosphorylase route)
Step 1 of 1: S-methyl-5'-thioadenosine phosphorylase (EC 2.4.2.28). Genes: mtnP (LK09_04440, A0A0B2A5D7)
  S-methyl-5'-thioadenosine + phosphate = 5-(methylsulfanyl)-alpha-D-ribose 1-phosphate + adenine [RHEA:11852]
